D-Amino acid metabolism - Panthera pardus (leopard)
KEGG pathway ppad00470
Organism: Panthera pardus (leopard) (Eukaryotes > Animals > Mammals > Carnivora)
Genes are placed on KEGG's reference pathway by orthology. The organism may not use every step.
Class: Metabolism > Metabolism of other amino acids

[Reactions]
* cis-4-Hydroxy-D-proline => 1-Pyrroline-4-hydroxy-2-carboxylate. cis-4-Hydroxy-D-proline + Oxygen <=> 1-Pyrroline-4-hydroxy-2-carboxylate + Hydrogen peroxide (R04221, EC 1.4.3.3). Catalysed by D-amino-acid oxidase: DAO (109277485).
* D-Ornithine => 5-Amino-2-oxopentanoic acid. D-Ornithine + H2O + Oxygen <=> 5-Amino-2-oxopentanoic acid + Ammonia + Hydrogen peroxide (R02457, EC 1.4.3.3). Catalysed by D-amino-acid oxidase: DAO.
* D-Arginine => 5-Guanidino-2-oxopentanoate. D-Arginine + H2O + Oxygen <=> 5-Guanidino-2-oxopentanoate + Ammonia + Hydrogen peroxide (R02923, EC 1.4.3.3). Catalysed by D-amino-acid oxidase: DAO.
* D-Aspartate => Oxaloacetate. D-Aspartate + H2O + Oxygen <=> Oxaloacetate + Ammonia + Hydrogen peroxide (R00359, EC 1.4.3.1). Catalysed by D-aspartate oxidase: DDO (109263538).
* D-Glutamine => D-Glutamate. D-Glutamine + H2O <=> D-Glutamate + Ammonia (R01579, EC 3.5.1.2). Catalysed by glutaminase: GLS2 (109270340), GLS (109274678).
* D-Glutamate => 5-Oxo-D-proline. D-Glutamate <=> 5-Oxo-D-proline + H2O (R01583, EC 4.2.1.48). Catalysed by D-glutamate cyclase: DGLUCY (109274456).
* L-Serine <=> D-Serine (R00589, EC 5.1.1.18). Catalysed by serine racemase: SRR (109255129).
* D-Proline => 1-Pyrroline-2-carboxylate. D-Proline + Oxygen <=> 1-Pyrroline-2-carboxylate + Hydrogen peroxide (R02894, EC 1.4.3.3). Catalysed by D-amino-acid oxidase: DAO.
